# Ssh3
Organism: Rattus norvegicus (translated from human by orthology)
Modification: dephosphorylation

Substrates and sites (the sources may list a subunit or partner of the modifying enzyme):
1. Cfl1: Ser3 [DEPOD; PMID 14531860]